13-LOX and 13-HPL pathway

Organism: Picea abies
Source: Plant Reactome R-PAB-1119618; GO: lipoxygenase pathway (GO:0019372)

Inferred computationally, by protein orthology, from the curated rice pathway; names of forms and residue numbers follow that pathway's proteins.

Part of: Secondary metabolism

Steps (the source gives no order):

Step 1. Lipoxygenase
Reaction: LINA + O2 -> 13-HPOD
Compartment: cytosol
Where:
  LINA = linoleic acid
  13-HPOD = 13(S)-HPODE

Step 2. O2+linolenate->13-HPOT
Reaction: ALA + O2 -> 13-HPOT
Compartment: cytosol
Catalyst: Linoleate 13S-lipoxygenase., linoleate 13S-lipoxygenase activity (EC 1.13.11.12)
Where:
  ALA = alpha-linolenic acid
  13-HPOT = (9Z,11E,13S,15Z)-13-hydroperoxyoctadeca-9,11,15-trienoic acid
  Linoleate 13S-lipoxygenase. = any of MA_10429541g0010, Homologues of lipoxygenase protein (LOC_OS04G37430.1), Homologues of lipozygenase protein (LOC_OS12G37350.1)
  Homologues of lipoxygenase protein (LOC_OS04G37430.1) = any of MA_200348g0010, MA_369143g0010, MA_10436181g0010, MA_7807819g0010, MA_8892417g0010, MA_557207g0010, MA_8879078g0010, MA_10435922g0020, MA_10436815g0020, MA_9296245g0010, MA_7373769g0010, MA_9863865g0010
  Homologues of lipozygenase protein (LOC_OS12G37350.1) = any of MA_11043g0030, MA_8597057g0010, MA_10430462g0010, MA_10436100g0020, MA_6186558g0010, MA_10426276g0010, MA_123947g0010, MA_10433257g0010, MA_711712g0010, MA_96367g0010, MA_5781354g0010, MA_10061796g0010
Follows, from another pathway: a phosphatidylcholine+H2O->a 1-acyl-2-lyso-glycerophosphocholine+linolenate (in Jasmonic acid biosynthesis)

Genes (25): MA_10061796g0010, MA_10426276g0010, MA_10429541g0010, MA_10430462g0010, MA_10433257g0010, MA_10435922g0020, MA_10436100g0020, MA_10436181g0010, MA_10436815g0020, MA_11043g0030, MA_123947g0010, MA_200348g0010, MA_369143g0010, MA_557207g0010, MA_5781354g0010, MA_6186558g0010, MA_711712g0010, MA_7373769g0010, MA_7807819g0010, MA_8597057g0010, MA_8879078g0010, MA_8892417g0010, MA_9296245g0010, MA_96367g0010, MA_9863865g0010